Protein lipoylation via exogenous pathway in Paenibacillus bovis

Class: Protein modification. Proteins placed by automatic annotation (unreviewed entries).

Sub-pathway: protein N(6)-(lipoyl)lysine from lipoate
Step 1 of 2: lipoate--protein ligase (EC 6.3.1.20). Genes: AR543_08705 (A0A172ZFM1)
  L-lysyl-[lipoyl-carrier protein] + (R)-lipoate + ATP = N(6)-[(R)-lipoyl]-L-lysyl-[lipoyl-carrier protein] + AMP + diphosphate + H(+) [RHEA:49288]
